Glycerophospholipid metabolism in Alkalispirochaeta alkalica DSM 8900
Subsystem of EMBL GEMs Alkalispirochaeta alkalica DSM 8900, a genome-scale metabolic model of Alkalispirochaeta alkalica DSM 8900. It holds 90 reactions and 14 genes.
The model file names no subsystems; reactions are grouped by the subsystem or pathway that their identifiers have in BiGG, VMH, KEGG or MetaCyc, so a group may be only a fragment of its pathway.

1. 2-acyl-glycerophospho-ethanolamine acyltransferase (n-C14:0) (2AGPEAT140)
   2-Acyl-sn-glycero-3-phosphoethanolamine (n-C14:0) + ATP + Tetradecanoate (n-C14:0) -> AMP + Phosphatidylethanolamine (ditetradecanoyl, n-C14:0) + Diphosphate  (cytosol)
   Genes: WP_018527594.1

2. 2-acyl-glycerophospho-ethanolamine acyltransferase (n-C14:1) (2AGPEAT141)
   2-Acyl-sn-glycero-3-phosphoethanolamine (n-C14:1) + ATP + Tetradecenoate (n-C14:1) -> AMP + Phosphatidylethanolamine (ditetradec-7-enoyl, n-C14:1) + Diphosphate  (cytosol)
   Genes: WP_018527594.1

3. 2-acyl-glycerophospho-ethanolamine acyltransferase (n-C16:0) (2AGPEAT160), EC 2.3.1.40
   2-Acyl-sn-glycero-3-phosphoethanolamine (n-C16:0) + ATP + Hexadecanoate (n-C16:0) -> AMP + Phosphatidylethanolamine (dihexadecanoyl, n-C16:0) + Diphosphate  (cytosol)
   Genes: WP_018527594.1

4. 2-acyl-glycerophospho-ethanolamine acyltransferase (n-C18:0) (2AGPEAT180), EC 2.3.1.40
   2-Acyl-sn-glycero-3-phosphoethanolamine (n-C18:0) + ATP + Octadecanoate (n-C18:0) -> AMP + Phosphatidylethanolamine (dioctadecanoyl, n-C18:0) + Diphosphate  (cytosol)
   Genes: WP_018527594.1

5. 2-acyl-glycerophospho-glycerol acyltransferase (n-C14:0) (2AGPGAT140)
   2-Acyl-sn-glycero-3-phosphoglycerol (n-C14:0) + ATP + Tetradecanoate (n-C14:0) -> AMP + Phosphatidylglycerol (ditetradecanoyl, n-C14:0) + Diphosphate  (cytosol)
   Genes: WP_018527594.1

6. 2-acyl-glycerophospho-glycerol acyltransferase (n-C14:1) (2AGPGAT141)
   2-Acyl-sn-glycero-3-phosphoglycerol (n-C14:1) + ATP + Tetradecenoate (n-C14:1) -> AMP + Phosphatidylglycerol (ditetradec-7-enoyl, n-C14:1) + Diphosphate  (cytosol)
   Genes: WP_018527594.1

7. 2-acyl-glycerophospho-glycerol acyltransferase (n-C16:0) (2AGPGAT160)
   2-Acyl-sn-glycero-3-phosphoglycerol (n-C16:0) + ATP + Hexadecanoate (n-C16:0) -> AMP + Phosphatidylglycerol (dihexadecanoyl, n-C16:0) + Diphosphate  (cytosol)
   Genes: WP_018527594.1

8. 2-acyl-glycerophospho-glycerol acyltransferase (n-C18:0) (2AGPGAT180)
   2-Acyl-sn-glycero-3-phosphoglycerol (n-C18:0) + ATP + Octadecanoate (n-C18:0) -> AMP + Phosphatidylglycerol (dioctadecanoyl, n-C18:0) + Diphosphate  (cytosol)
   Genes: WP_018527594.1

9. Diacylglycerol kinase (n-C16:1) (DAGK161)
   1,2-Diacyl-sn-glycerol (dihexadec-9-enoyl, n-C16:1) + ATP -> ADP + H+ + 1,2-dihexadec-9-enoyl-sn-glycerol 3-phosphate  (cytosol)

10. CDP-diacylglycerol synthetase (n-C16:1) (DASYN161), EC 2.7.7.41
   CTP + H+ + 1,2-dihexadec-9-enoyl-sn-glycerol 3-phosphate -> CDP-1,2-dihexadec-9-enoylglycerol + Diphosphate  (cytosol)
   Genes: WP_018526257.1 or WP_018527273.1

11. Phosphatidylglycerol synthase (n-C16:1) (PGSA161), EC 2.7.8.5
   CDP-1,2-dihexadec-9-enoylglycerol + Glycerol 3-phosphate -> CMP + H+ + Phosphatidylglycerophosphate (dihexadec-9-enoyl, n-C16:1)  (cytosol)

12. Glycerophosphodiester phosphodiesterase (Glycerophosphocholine) (GPDDA1), EC 3.1.4.46
   Sn-Glycero-3-phosphocholine + H2O -> Choline + Glycerol 3-phosphate + H+  (cytosol)
   Genes: WP_018526452.1 or WP_018526899.1 or WP_083914705.1 or WP_094354947.1

13. Glycerol-3-phosphate acyltransferase (C12:0) (G3PAT120), EC 2.3.1.15
   Dodecanoyl-ACP (n-C12:0ACP) + Glycerol 3-phosphate -> 1-dodecanoyl-sn-glycerol 3-phosphate + Acyl carrier protein  (cytosol)

14. 1-tetradecanoyl-sn-glycerol 3-phosphate O-acyltransferase (n-C12:0) (AGPAT120), EC 2.3.1.51
   1-dodecanoyl-sn-glycerol 3-phosphate + Dodecanoyl-ACP (n-C12:0ACP) -> Acyl carrier protein + 1,2-didodecanoyl-sn-glycerol 3-phosphate  (cytosol)
   Genes: WP_018527368.1

15. CDP-diacylglycerol synthetase (n-C12:0) (DASYN120), EC 2.7.7.41
   CTP + H+ + 1,2-didodecanoyl-sn-glycerol 3-phosphate -> CDP-1,2-didodecanoylglycerol + Diphosphate  (cytosol)
   Genes: WP_018526257.1 or WP_018527273.1

16. CDP-Diacylglycerol pyrophostatase (n-C12:0) (CDAPPA120), EC 3.6.1.26
   CDP-1,2-didodecanoylglycerol + H2O -> CMP + 2 H+ + 1,2-didodecanoyl-sn-glycerol 3-phosphate  (cytosol)

17. Phosphatidylglycerol synthase (n-C12:0) (PGSA120), EC 2.7.8.5
   CDP-1,2-didodecanoylglycerol + Glycerol 3-phosphate -> CMP + H+ + Phosphatidylglycerophosphate (didodecanoyl, n-C12:0)  (cytosol)

18. Phosphatidylglycerol phosphate phosphatase (n-C14:0) (PGPP120), EC 3.1.3.27
   H2O + Phosphatidylglycerophosphate (didodecanoyl, n-C12:0) -> Phosphatidylglycerol (didodecanoyl, n-C12:0) + Phosphate  (cytosol)

19. Glycerol-3-phosphate acyltransferase (C14:0) (G3PAT140), EC 2.3.1.15
   Glycerol 3-phosphate + Myristoyl-ACP (n-C14:0ACP) -> 1-tetradecanoyl-sn-glycerol 3-phosphate + Acyl carrier protein  (cytosol)

20. 1-tetradecanoyl-sn-glycerol 3-phosphate O-acyltransferase (n-C14:0) (AGPAT140), EC 2.3.1.51
   1-tetradecanoyl-sn-glycerol 3-phosphate + Myristoyl-ACP (n-C14:0ACP) -> Acyl carrier protein + 1,2-ditetradecanoyl-sn-glycerol 3-phosphate  (cytosol)
   Genes: WP_018527368.1

21. CDP-diacylglycerol synthetase (n-C14:0) (DASYN140), EC 2.7.7.41
   CTP + H+ + 1,2-ditetradecanoyl-sn-glycerol 3-phosphate -> CDP-1,2-ditetradecanoylglycerol + Diphosphate  (cytosol)
   Genes: WP_018526257.1 or WP_018527273.1

22. Phosphatidylglycerol synthase (n-C14:0) (PGSA140)
   CDP-1,2-ditetradecanoylglycerol + Glycerol 3-phosphate -> CMP + H+ + Phosphatidylglycerophosphate (ditetradecanoyl, n-C14:0)  (cytosol)

23. Glycerol-3-phosphate acyltransferase (C16:0) (G3PAT160), EC 2.3.1.15
   Glycerol 3-phosphate + Palmitoyl-ACP (n-C16:0ACP) -> 1-hexadecanoyl-sn-glycerol 3-phosphate + Acyl carrier protein  (cytosol)

24. 1-hexadecanoyl-sn-glycerol 3-phosphate O-acyltransferase (n-C16:0) (AGPAT160), EC 2.3.1.51
   1-hexadecanoyl-sn-glycerol 3-phosphate + Palmitoyl-ACP (n-C16:0ACP) -> Acyl carrier protein + 1,2-dihexadecanoyl-sn-glycerol 3-phosphate  (cytosol)
   Genes: WP_018527368.1 or WP_018527457.1 or WP_018527625.1

25. CDP-diacylglycerol synthetase (n-C16:0) (DASYN160), EC 2.7.7.41
   CTP + H+ + 1,2-dihexadecanoyl-sn-glycerol 3-phosphate -> CDP-1,2-dihexadecanoylglycerol + Diphosphate  (cytosol)
   Genes: WP_018526257.1 or WP_018527273.1

26. Phosphatidylglycerol synthase (n-C16:0) (PGSA160), EC 2.7.8.5
   CDP-1,2-dihexadecanoylglycerol + Glycerol 3-phosphate -> CMP + H+ + Phosphatidylglycerophosphate (dihexadecanoyl, n-C16:0)  (cytosol)

27. Glycerol-3-phosphate acyltransferase (C16:1) (G3PAT161), EC 2.3.1.15
   Glycerol 3-phosphate + Cis-hexadec-9-enoyl-[acyl-carrier protein] (n-C16:1) -> 1-hexadec-9-enoyl-sn-glycerol 3-phosphate + Acyl carrier protein  (cytosol)

28. 1-hexadec-7-enoyl-sn-glycerol 3-phosphate O-acyltransferase (n-C16:1) (AGPAT161), EC 2.3.1.51
   1-hexadec-9-enoyl-sn-glycerol 3-phosphate + Cis-hexadec-9-enoyl-[acyl-carrier protein] (n-C16:1) -> Acyl carrier protein + 1,2-dihexadec-9-enoyl-sn-glycerol 3-phosphate  (cytosol)
   Genes: WP_018527368.1 or WP_018527457.1

29. Glycerol-3-phosphate acyltransferase (C18:0) (G3PAT180), EC 2.3.1.15
   Glycerol 3-phosphate + Octadecanoyl-ACP (n-C18:0ACP) -> 1-octadecanoyl-sn-glycerol 3-phosphate + Acyl carrier protein  (cytosol)

30. 1-octadecanoyl-sn-glycerol 3-phosphate O-acyltransferase (n-C18:0) (AGPAT180), EC 2.3.1.51
   1-octadecanoyl-sn-glycerol 3-phosphate + Octadecanoyl-ACP (n-C18:0ACP) -> Acyl carrier protein + 1,2-dioctadecanoyl-sn-glycerol 3-phosphate  (cytosol)
   Genes: WP_018527368.1 or WP_018527457.1

31. CDP-diacylglycerol synthetase (n-C18:0) (DASYN180), EC 2.7.7.41
   CTP + H+ + 1,2-dioctadecanoyl-sn-glycerol 3-phosphate -> CDP-1,2-dioctadecanoylglycerol + Diphosphate  (cytosol)
   Genes: WP_018526257.1 or WP_018527273.1

32. Phosphatidylglycerol synthase (n-C18:0) (PGSA180), EC 2.7.8.5
   CDP-1,2-dioctadecanoylglycerol + Glycerol 3-phosphate -> CMP + H+ + Phosphatidylglycerophosphate (dioctadecanoyl, n-C18:0)  (cytosol)

33. Phosphatidylserine syntase (n-C18:0) (PSSA180), EC 2.7.8.8
   CDP-1,2-dioctadecanoylglycerol + L-Serine -> CMP + H+ + Phosphatidylserine (dioctadecanoyl, n-C18:0)  (cytosol)
   Genes: WP_094354951.1

34. Phosphatidylserine decarboxylase (n-C18:0) (PSD180), EC 4.1.1.65
   H+ + Phosphatidylserine (dioctadecanoyl, n-C18:0) -> CO2 + Phosphatidylethanolamine (dioctadecanoyl, n-C18:0)  (cytosol)

35. Glycerol-3-phosphate acyltransferase (C18:1) (G3PAT181), EC 2.3.1.15
   Glycerol 3-phosphate + Cis-octadec-11-enoyl-[acyl-carrier protein] (n-C18:1) -> 1-octadec-11-enoyl-sn-glycerol 3-phosphate + Acyl carrier protein  (cytosol)

36. 1-octadec-7-enoyl-sn-glycerol 3-phosphate O-acyltransferase (n-C18:1) (AGPAT181), EC 2.3.1.51
   1-octadec-11-enoyl-sn-glycerol 3-phosphate + Cis-octadec-11-enoyl-[acyl-carrier protein] (n-C18:1) -> Acyl carrier protein + 1,2-dioctadec-11-enoyl-sn-glycerol 3-phosphate  (cytosol)
   Genes: WP_018527368.1 or WP_018527457.1

37. CDP-diacylglycerol synthetase (n-C18:1) (DASYN181), EC 2.7.7.41
   CTP + H+ + 1,2-dioctadec-11-enoyl-sn-glycerol 3-phosphate -> CDP-1,2-dioctadec-11-enoylglycerol + Diphosphate  (cytosol)
   Genes: WP_018526257.1 or WP_018527273.1

38. Phosphatidylglycerol synthase (n-C18:1) (PGSA181), EC 2.7.8.5
   CDP-1,2-dioctadec-11-enoylglycerol + Glycerol 3-phosphate -> CMP + H+ + Phosphatidylglycerophosphate (dioctadec-11-enoyl, n-C18:1)  (cytosol)

39. Phosphatidylglycerol phosphate phosphatase (n-C18:1) (PGPP181), EC 3.1.3.27
   H2O + Phosphatidylglycerophosphate (dioctadec-11-enoyl, n-C18:1) -> Phosphatidylglycerol (dioctadec-11-enoyl, n-C18:1) + Phosphate  (cytosol)

40. Glycerol-3-phosphate dehydrogenase (NAD) (G3PD1), EC 1.1.1.94
   Glycerol 3-phosphate + NAD+ <-> Dihydroxyacetone phosphate + H+ + NADH  (cytosol)
   Genes: WP_040588019.1

41. Glycerophosphodiester phosphodiesterase (Glycerophosphoethanolamine) (GPDDA2), EC 3.1.4.46
   Sn-Glycero-3-phosphoethanolamine + H2O -> Ethanolamine + Glycerol 3-phosphate + H+  (cytosol)
   Genes: WP_018526452.1 or WP_018526899.1 or WP_083914705.1 or WP_094354947.1

42. Glycerophosphodiester phosphodiesterase (Glycerophosphoserine) (GPDDA3), EC 3.1.4.46
   Glycerophosphoserine + H2O -> Glycerol 3-phosphate + H+ + L-Serine  (cytosol)
   Genes: WP_018526899.1 or WP_083914705.1 or WP_094354947.1

43. Glycerophosphodiester phosphodiesterase (Glycerophosphoglycerol) (GPDDA4), EC 3.1.4.46
   Glycerophosphoglycerol + H2O -> Glycerol + Glycerol 3-phosphate + H+  (cytosol)
   Genes: WP_018526899.1 or WP_083914705.1 or WP_094354947.1

44. Glycerophosphodiester phosphodiesterase (Glycerophosphoinositol) (GPDDA5), EC 3.1.4.44
   Sn-Glycero-3-phospho-1-inositol + H2O -> Glycerol 3-phosphate + H+ + Myo-Inositol  (cytosol)
   Genes: WP_018526899.1 or WP_083914705.1 or WP_094354947.1

45. Lysophospholipase L2 (2-acylglycerophosphotidate, n-C12:0) (LPLIPAL2A120), EC 3.1.1.5
   2-dodecanoyl-sn-glycerol 3-phosphate + H2O -> Dodecanoate (n-C12:0) + Glycerol 3-phosphate + 2 H+  (cytosol)

46. 2-acyl-glycerophospho-ethanolamine acyltransferase (n-C12:0) (2AGPEAT120)
   2-Acyl-sn-glycero-3-phosphoethanolamine (n-C12:0) + ATP + Dodecanoate (n-C12:0) -> AMP + Phosphatidylethanolamine (didodecanoyl, n-C12:0) + Diphosphate  (cytosol)
   Genes: WP_018527594.1

47. Lysophospholipase L2 (2-acylglycerophosphotidate, n-C16:1) (LPLIPAL2A161)
   2-hexadec-9-enoyl-sn-glycerol 3-phosphate + H2O -> Glycerol 3-phosphate + 2 H+ + Hexadecenoate (n-C16:1)  (cytosol)

48. 2-acyl-glycerophospho-ethanolamine acyltransferase (n-C16:1) (2AGPEAT161)
   2-Acyl-sn-glycero-3-phosphoethanolamine (n-C16:1) + ATP + Hexadecenoate (n-C16:1) -> AMP + Phosphatidylethanolamine (dihexadec-9enoyl, n-C16:1) + Diphosphate  (cytosol)
   Genes: WP_018527594.1

49. 2-acyl-glycerophospho-glycerol acyltransferase (n-C16:1) (2AGPGAT161)
   2-Acyl-sn-glycero-3-phosphoglycerol (n-C16:1) + ATP + Hexadecenoate (n-C16:1) -> AMP + Phosphatidylglycerol (dihexadec-9-enoyl, n-C16:1) + Diphosphate  (cytosol)
   Genes: WP_018527594.1

50. Lysophospholipase L2 (2-acylglycerophosphotidate, n-C18:1) (LPLIPAL2A181)
   2-octadec-11-enoyl-sn-glycerol 3-phosphate + H2O -> Glycerol 3-phosphate + 2 H+ + Octadecenoate (n-C18:1)  (cytosol)

51. 2-acyl-glycerophospho-ethanolamine acyltransferase (n-C18:1) (2AGPEAT181)
   2-Acyl-sn-glycero-3-phosphoethanolamine (n-C18:1) + ATP + Octadecenoate (n-C18:1) -> AMP + Phosphatidylethanolamine (dioctadec-11-enoyl, n-C18:1) + Diphosphate  (cytosol)
   Genes: WP_018527594.1

52. Phosphatidylglycerol phosphate phosphatase (periplasm, n-C14:0) (PGPP140pp)
   H2O + Phosphatidylglycerophosphate (ditetradecanoyl, n-C14:0) -> Phosphatidylglycerol (ditetradecanoyl, n-C14:0) + Phosphate  (periplasm)

53. Cardiolipin synthase (periplasmic, n-C14:0) (CLPNS140pp)
   2 Phosphatidylglycerol (ditetradecanoyl, n-C14:0) <-> Cardiolipin (tetratetradecanoyl, n-C14:0) + Glycerol  (periplasm)
   Genes: WP_083914433.1

54. Cardiolipin hydrolase (periplasm, n-C14:0) (CLPNH140pp)
   Cardiolipin (tetratetradecanoyl, n-C14:0) + H2O -> H+ + 1,2-ditetradecanoyl-sn-glycerol 3-phosphate + Phosphatidylglycerol (ditetradecanoyl, n-C14:0)  (periplasm)

55. Phospholipase A2 (phosphatidate, n-C14:0) (periplasm) (PLIPA2A140pp), EC 3.1.1.4
   H2O + 1,2-ditetradecanoyl-sn-glycerol 3-phosphate -> 1-tetradecanoyl-sn-glycerol 3-phosphate + H+ + Tetradecanoate (n-C14:0)  (periplasm)

56. Lysophospholipase L1 (2-acylglycerophosphotidate, n-C14:0) (periplasm) (LPLIPAL1A140pp), EC 3.1.1.5
   1-tetradecanoyl-sn-glycerol 3-phosphate + H2O -> Glycerol 3-phosphate + H+ + Tetradecanoate (n-C14:0)  (periplasm)

57. Phospholipase A1 (phosphatidylglycerol, n-C14:0) (periplasm) (PLIPA1G140pp)
   H2O + Phosphatidylglycerol (ditetradecanoyl, n-C14:0) -> 2-Acyl-sn-glycero-3-phosphoglycerol (n-C14:0) + H+ + Tetradecanoate (n-C14:0)  (periplasm)

58. Cardiolipin synthase (periplasmic, n-C12:0) (CLPNS120pp)
   2 Phosphatidylglycerol (didodecanoyl, n-C12:0) <-> Cardiolipin (tetradodecanoyl, n-C12:0) + Glycerol  (periplasm)
   Genes: WP_018527583.1 or WP_083914433.1

59. Cardiolipin hydrolase (periplasm, n-C12:0) (CLPNH120pp)
   Cardiolipin (tetradodecanoyl, n-C12:0) + H2O -> H+ + 1,2-didodecanoyl-sn-glycerol 3-phosphate + Phosphatidylglycerol (didodecanoyl, n-C12:0)  (periplasm)

60. Phospholipase A1 (phosphatidate, n-C12:0) (periplasm) (PLIPA1A120pp), EC 3.1.1.32
   H2O + 1,2-didodecanoyl-sn-glycerol 3-phosphate -> 2-dodecanoyl-sn-glycerol 3-phosphate + Dodecanoate (n-C12:0)  (periplasm)

61. Cardiolipin synthase (periplasmic, n-C16:0) (CLPNS160pp)
   2 Phosphatidylglycerol (dihexadecanoyl, n-C16:0) <-> Cardiolipin (tetrahexadecanoyl, n-C16:0) + Glycerol  (periplasm)
   Genes: WP_018527583.1 or WP_083914433.1

62. Cardiolipin hydrolase (periplasm, n-C16:0) (CLPNH160pp)
   Cardiolipin (tetrahexadecanoyl, n-C16:0) + H2O -> H+ + 1,2-dihexadecanoyl-sn-glycerol 3-phosphate + Phosphatidylglycerol (dihexadecanoyl, n-C16:0)  (periplasm)

63. Phospholipase A2 (phosphatidate, n-C16:0) (periplasm) (PLIPA2A160pp), EC 3.1.1.4
   H2O + 1,2-dihexadecanoyl-sn-glycerol 3-phosphate -> 1-hexadecanoyl-sn-glycerol 3-phosphate + H+ + Hexadecanoate (n-C16:0)  (periplasm)

64. Lysophospholipase L1 (2-acylglycerophosphotidate, n-C16:0) (periplasm) (LPLIPAL1A160pp), EC 3.1.1.5
   1-hexadecanoyl-sn-glycerol 3-phosphate + H2O -> Glycerol 3-phosphate + H+ + Hexadecanoate (n-C16:0)  (periplasm)

65. Phospholipase A1 (phosphatidylglycerol, n-C16:0) (periplasm) (PLIPA1G160pp)
   H2O + Phosphatidylglycerol (dihexadecanoyl, n-C16:0) -> 2-Acyl-sn-glycero-3-phosphoglycerol (n-C16:0) + H+ + Hexadecanoate (n-C16:0)  (periplasm)

66. Cardiolipin synthase (periplasmic, n-C16:1) (CLPNS161pp)
   2 Phosphatidylglycerol (dihexadec-9-enoyl, n-C16:1) <-> Cardiolipin (tetrahexadec-9-enoyl, n-C16:1) + Glycerol  (periplasm)
   Genes: WP_018527583.1 or WP_083914433.1

67. Cardiolipin hydrolase (periplasm, n-C16:1) (CLPNH161pp)
   Cardiolipin (tetrahexadec-9-enoyl, n-C16:1) + H2O -> H+ + 1,2-dihexadec-9-enoyl-sn-glycerol 3-phosphate + Phosphatidylglycerol (dihexadec-9-enoyl, n-C16:1)  (periplasm)

68. Phosphatidate phosphatase (periplasmic, n-C16:1) (PAPA161pp)
   H2O + 1,2-dihexadec-9-enoyl-sn-glycerol 3-phosphate -> 1,2-Diacyl-sn-glycerol (dihexadec-9-enoyl, n-C16:1) + Phosphate  (periplasm)

69. Phospholipase A1 (phosphatidate, n-C16:1) (periplasm) (PLIPA1A161pp)
   H2O + 1,2-dihexadec-9-enoyl-sn-glycerol 3-phosphate -> 2-hexadec-9-enoyl-sn-glycerol 3-phosphate + Hexadecenoate (n-C16:1)  (periplasm)

70. Phospholipase A1 (phosphatidylglycerol, n-C16:1) (periplasm) (PLIPA1G161pp)
   H2O + Phosphatidylglycerol (dihexadec-9-enoyl, n-C16:1) -> 2-Acyl-sn-glycero-3-phosphoglycerol (n-C16:1) + H+ + Hexadecenoate (n-C16:1)  (periplasm)

71. Cardiolipin synthase (periplasmic, n-C18:0) (CLPNS180pp)
   2 Phosphatidylglycerol (dioctadecanoyl, n-C18:0) <-> Cardiolipin (tetraoctadecanoyl, n-C18:0) + Glycerol  (periplasm)
   Genes: WP_018527583.1 or WP_083914433.1

72. Cardiolipin hydrolase (periplasm, n-C18:0) (CLPNH180pp)
   Cardiolipin (tetraoctadecanoyl, n-C18:0) + H2O -> H+ + 1,2-dioctadecanoyl-sn-glycerol 3-phosphate + Phosphatidylglycerol (dioctadecanoyl, n-C18:0)  (periplasm)

73. Phospholipase A2 (phosphatidate, n-C18:0) (periplasm) (PLIPA2A180pp), EC 3.1.1.4
   H2O + 1,2-dioctadecanoyl-sn-glycerol 3-phosphate -> 1-octadecanoyl-sn-glycerol 3-phosphate + H+ + Octadecanoate (n-C18:0)  (periplasm)

74. Lysophospholipase L1 (2-acylglycerophosphotidate, n-C18:0) (periplasm) (LPLIPAL1A180pp), EC 3.1.1.5
   1-octadecanoyl-sn-glycerol 3-phosphate + H2O -> Glycerol 3-phosphate + H+ + Octadecanoate (n-C18:0)  (periplasm)

75. Phospholipase A1 (phosphatidylglycerol, n-C18:0) (periplasm) (PLIPA1G180pp)
   H2O + Phosphatidylglycerol (dioctadecanoyl, n-C18:0) -> 2-Acyl-sn-glycero-3-phosphoglycerol (n-C18:0) + H+ + Octadecanoate (n-C18:0)  (periplasm)

76. Cardiolipin synthase (periplasmic, n-C18:1) (CLPNS181pp)
   2 Phosphatidylglycerol (dioctadec-11-enoyl, n-C18:1) <-> Cardiolipin (tetraoctadec-11-enoyl, n-C18:1) + Glycerol  (periplasm)
   Genes: WP_018527583.1 or WP_083914433.1

77. Cardiolipin hydrolase (periplasm, n-C18:1) (CLPNH181pp)
   Cardiolipin (tetraoctadec-11-enoyl, n-C18:1) + H2O -> H+ + 1,2-dioctadec-11-enoyl-sn-glycerol 3-phosphate + Phosphatidylglycerol (dioctadec-11-enoyl, n-C18:1)  (periplasm)

78. Phospholipase A1 (phosphatidate, n-C18:1) (periplasm) (PLIPA1A181pp)
   H2O + 1,2-dioctadec-11-enoyl-sn-glycerol 3-phosphate -> 2-octadec-11-enoyl-sn-glycerol 3-phosphate + Octadecenoate (n-C18:1)  (periplasm)

79. Phosphatidylglycerol phosphate phosphatase (periplasm, n-C16:0) (PGPP160pp), EC 3.1.3.27
   H2O + Phosphatidylglycerophosphate (dihexadecanoyl, n-C16:0) -> Phosphatidylglycerol (dihexadecanoyl, n-C16:0) + Phosphate  (periplasm)

80. Phosphatidylglycerol phosphate phosphatase (periplasm, n-C16:1) (PGPP161pp), EC 3.1.3.27
   H2O + Phosphatidylglycerophosphate (dihexadec-9-enoyl, n-C16:1) -> Phosphatidylglycerol (dihexadec-9-enoyl, n-C16:1) + Phosphate  (periplasm)

81. Phosphatidylglycerol phosphate phosphatase (periplasm, n-C18:0) (PGPP180pp), EC 3.1.3.27
   H2O + Phosphatidylglycerophosphate (dioctadecanoyl, n-C18:0) -> Phosphatidylglycerol (dioctadecanoyl, n-C18:0) + Phosphate  (periplasm)

82. Phospholipase A1 (phosphatidylethanolamine, n-C12:0) (periplasm) (PLIPA1E120pp)
   H2O + Phosphatidylethanolamine (didodecanoyl, n-C12:0) -> 2-Acyl-sn-glycero-3-phosphoethanolamine (n-C12:0) + Dodecanoate (n-C12:0) + H+  (periplasm)

83. Phospholipase A1 (phosphatidylethanolamine, n-C14:0) (periplasm) (PLIPA1E140pp)
   H2O + Phosphatidylethanolamine (ditetradecanoyl, n-C14:0) -> 2-Acyl-sn-glycero-3-phosphoethanolamine (n-C14:0) + H+ + Tetradecanoate (n-C14:0)  (periplasm)

84. Phospholipase A1 (phosphatidylethanolamine, n-C14:1) (periplasm) (PLIPA1E141pp)
   H2O + Phosphatidylethanolamine (ditetradec-7-enoyl, n-C14:1) -> 2-Acyl-sn-glycero-3-phosphoethanolamine (n-C14:1) + H+ + Tetradecenoate (n-C14:1)  (periplasm)

85. Phospholipase A1 (phosphatidylethanolamine, n-C16:0) (periplasm) (PLIPA1E160pp), EC 3.1.1.32
   H2O + Phosphatidylethanolamine (dihexadecanoyl, n-C16:0) -> 2-Acyl-sn-glycero-3-phosphoethanolamine (n-C16:0) + H+ + Hexadecanoate (n-C16:0)  (periplasm)

86. Phospholipase A1 (phosphatidylethanolamine, n-C16:1) (periplasm) (PLIPA1E161pp)
   H2O + Phosphatidylethanolamine (dihexadec-9enoyl, n-C16:1) -> 2-Acyl-sn-glycero-3-phosphoethanolamine (n-C16:1) + H+ + Hexadecenoate (n-C16:1)  (periplasm)

87. Phospholipase A1 (phosphatidylethanolamine, n-C18:1) (periplasm) (PLIPA1E181pp)
   H2O + Phosphatidylethanolamine (dioctadec-11-enoyl, n-C18:1) -> 2-Acyl-sn-glycero-3-phosphoethanolamine (n-C18:1) + H+ + Octadecenoate (n-C18:1)  (periplasm)

88. Phospholipase A1 (phosphatidylglycerol, n-C14:1) (periplasm) (PLIPA1G141pp)
   H2O + Phosphatidylglycerol (ditetradec-7-enoyl, n-C14:1) -> 2-Acyl-sn-glycero-3-phosphoglycerol (n-C14:1) + H+ + Tetradecenoate (n-C14:1)  (periplasm)

89. Phospholipase A2 (phosphatidylethanolamine, n-C18:0) (periplasm) (PLIPA2E180pp)
   H2O + Phosphatidylethanolamine (dioctadecanoyl, n-C18:0) -> 1-Acyl-sn-glycero-3-phosphoethanolamine (n-C18:0) + H+ + Octadecanoate (n-C18:0)  (periplasm)

90. Lysophospholipase L1 (2-acylglycerophosphoethanolamine, n-C18:0) (periplasm) (LPLIPAL1E180pp)
   1-Acyl-sn-glycero-3-phosphoethanolamine (n-C18:0) + H2O -> Sn-Glycero-3-phosphoethanolamine + H+ + Octadecanoate (n-C18:0)  (periplasm)